One subsystem of AGORA2 Bacteroides fragilis str DS 208, a genome-scale metabolic model of Bacteroides fragilis str DS 208, version 2.01: 139 reactions and 100 genes.

1. Demand for ATP, Cytosolic
   ATP + H2O => ADP + H+ + phosphate  (cytosol)

2. DNA replication
   => DNA replication  (cytosol)
   Genes: unknown gene and M072_RS08260 and unknown gene and M072_RS00225 and unknown genes and M072_RS04555 and M072_RS09885 and M072_RS18455 and M072_RS10465 and M072_RS10440 and M072_RS02680 and M072_RS07060 and M072_RS01975 and M072_RS01525 and (M072_RS13890 or M072_RS07830 or M072_RS04130 or M072_RS06000 or M072_RS0120055) and unknown genes and M072_RS17275 and unknown gene and M072_RS18890 and M072_RS10370 and M072_RS13605

3. Protein biosynthesis
   => Protein biosynthesis  (cytosol)
   Genes: M072_RS0120800 and M072_RS19275 and M072_RS18885 and M072_RS02925 and M072_RS02920 and M072_RS02880 and M072_RS10795 and M072_RS02990 and M072_RS02875 and M072_RS02900 and M072_RS02820 and unknown gene and M072_RS15985 and M072_RS17025 and M072_RS02950 and M072_RS0120795 and M072_RS09730 and M072_RS17810 and M072_RS18115 and M072_RS02815 and M072_RS02940 and M072_RS02865 and M072_RS03730 and M072_RS19695 and M072_RS0121335 and M072_RS02860 and M072_RS02965 and M072_RS10290 and M072_RS0120925 and M072_RS23130 and M072_RS0120015 and M072_RS03845 and M072_RS06890 and M072_RS02995 and M072_RS08845 and unknown gene and M072_RS02810 and M072_RS02700 and M072_RS04480 and M072_RS04640 and M072_RS02930 and unknown gene and M072_RS03005 and unknown gene and M072_RS02935 and M072_RS02985 and M072_RS15815 and M072_RS14320 and M072_RS04485 and M072_RS02955 and M072_RS06210 and M072_RS04310 and M072_RS15990 and M072_RS0120930 and unknown gene and M072_RS01965 and M072_RS04490 and M072_RS06710 and M072_RS02895 and M072_RS02905 and M072_RS23100 and M072_RS13035 and M072_RS0120205 and unknown gene and M072_RS01365 and M072_RS10545 and M072_RS02890 and M072_RS01675 and M072_RS13045 and M072_RS02945 and M072_RS02915 and M072_RS10295 and M072_RS02720 and M072_RS02885 and M072_RS02910 and M072_RS03835 and M072_RS02960

4. RNA transcription
   => RNA transcription  (cytosol)
   Genes: M072_RS19010 and M072_RS19195 and unknown gene and M072_RS03000 and unknown gene and M072_RS10445 and M072_RS02825 and M072_RS05345 and M072_RS19705 and M072_RS08670 and unknown genes and M072_RS02830

Boundary reactions, cytosol, leaves the system: 4-Hydroxy-benzyl alcohol; 5-deoxyribose; 5-Methylthio-D-ribose.

Boundary reactions, extracellular space, both ways: meso-2,6-Diaminoheptanedioate; 2-Oxobutanoate; 4-Aminobutanoate; 7-Dehydrochenodeoxycholate; 3alpha,12alpha-Dihydroxy-7-oxo-5beta-cholanate; chenodeoxycholate; lithocholate; Tyr-194 of apo-glycogenin protein (primer for glycogen synthesis); Acetate; N-acetylneuraminate; Adenine; Adenosine; Adenosylcobalamin; L-alanine; Amylopectin, 900 repeat units; amylose (n=300 repeat units, alpha-1,4-glc); L-arabinose; Arabinoxylan; Arabinotriose; L-arginine; Arsenobetaine; arsenite; arsenate; benzoate; Benzamide; calcium(2+); Cob(I)alamin; Cob(II)alamin; Cadmium; Cholate; Citrate; Chloride; Carbon dioxide; Co2+; chromate; crotonobetaine; Cu2+; L-cysteine; Cytidine; 2-deoxyadenosine; deoxycholic acid; Deoxycytidine; Dextrin; Deoxyguanosine; Deoxyinosine; Dimethylamine; Deoxyuridine; Fe2+; Fe3+; Formate; D-Fructose; Fumarate; D-Galactose; D-Galacturonate; D-Glucosamine; gamma-butyrobetaine; glycolaldehyde; D-glucose; D-glucuronate; L-glutamate; glycine betaine; Glycerol; glycogen, structure 2 (glycogenin-1,6-{7[1,4-Glc], 4[1,4-Glc]}); glycogen, structure 4 (glycogenin-1,6-{2[1,4-Glc], [1,4-Glc]}); glycogen, structure 5 (glycogenin-2[1,4-Glc]); Guanosine; Oxidized glutathione; proton; Hydrogen; Water; Hydrogen sulfide; Hg2+; Indole; Inosine; Isobutyrate, 2-Methylpropanoate; Isocaproate; Isovalerate, 3-Methylbutanoate; potassium; Kestose (2 fru, 1 glc inulin-type fructo-oligosaccharide); Kestopentaose (4 fru, 1 glc inulin-type fructo-oligosaccharide); Kestotetraose (3 fru, 1 glc inulin-type fructo-oligosaccharide); D-lactate; L-lactate; Lactose; L-leucine; L-lysine; Maltose; maltotriose; D-Mannose; mannotriose (beta-1,4); Melibiose; L-methionine; magnesium; Mn2+; Menaquinone 7; Menaquinone 8; Sodium; Ammonium; O2; phenylacetate; Lead; L-phenylalanine; Protoheme; hydrogenphosphate; Propionate; Diphosphate; L-proline; Putrescine; Pyruvate; Raffinose; L-serine; sulfate; Spermidine; starch, structure 1 (1,6-{7[1,4-Glc], 4[1,4-Glc]}); starch, structure 2 (1,6-{2[1,4-Glc], [1,4-Glc]}); Stachyose; Succinate; Sucrose; Thymidine; L-tryptophan; thiosulfate(2-); tetradecanoate (n-C14:0); uracil; Urea; Uridine; L-valine; Xanthine; aldehydo-D-xylose; Xylooligosaccharide, xylotetraose; Zinc.

Boundary reactions, cytosol, both ways: Produced biomass; Reduced glutathione.

Genes: M072_RS08260, M072_RS00225, M072_RS04555, M072_RS09885, M072_RS18455, M072_RS10465, M072_RS10440, M072_RS02680, M072_RS07060, M072_RS01975, M072_RS01525, M072_RS13890, M072_RS07830, M072_RS04130, M072_RS06000, M072_RS0120055, M072_RS17275, M072_RS18890, M072_RS10370, M072_RS13605, M072_RS0120800, M072_RS19275, M072_RS18885, M072_RS02925, M072_RS02920, M072_RS02880, M072_RS10795, M072_RS02990, M072_RS02875, M072_RS02900, M072_RS02820, M072_RS15985, M072_RS17025, M072_RS02950, M072_RS0120795, M072_RS09730, M072_RS17810, M072_RS18115, M072_RS02815, M072_RS02940, M072_RS02865, M072_RS03730, M072_RS19695, M072_RS0121335, M072_RS02860, M072_RS02965, M072_RS10290, M072_RS0120925, M072_RS23130, M072_RS0120015, M072_RS03845, M072_RS06890, M072_RS02995, M072_RS08845, M072_RS02810, M072_RS02700, M072_RS04480, M072_RS04640, M072_RS02930, M072_RS03005, M072_RS02935, M072_RS02985, M072_RS15815, M072_RS14320, M072_RS04485, M072_RS02955, M072_RS06210, M072_RS04310, M072_RS15990, M072_RS0120930, M072_RS01965, M072_RS04490, M072_RS06710, M072_RS02895, M072_RS02905, M072_RS23100, M072_RS13035, M072_RS0120205, M072_RS01365, M072_RS10545, M072_RS02890, M072_RS01675, M072_RS13045, M072_RS02945, M072_RS02915, M072_RS10295, M072_RS02720, M072_RS02885, M072_RS02910, M072_RS03835, M072_RS02960, M072_RS19010, M072_RS19195, M072_RS03000, M072_RS10445, M072_RS02825, M072_RS05345, M072_RS19705, M072_RS08670, M072_RS02830

Subsystem: Exchange/demand reaction